Ethanolamine degradation in Larkinella terrae

Class: Amine and polyamine degradation. Proteins placed by automatic annotation (unreviewed entries).

Member: ethanolamine ammonia-lyase (EC 4.3.1.7). Genes: eutB (GJJ30_06570, A0A7K0EGJ0), eutC (GJJ30_06575, A0A7K0EGL2)
  ethanolamine = acetaldehyde + NH4(+) [RHEA:15313]
